A KEGG organism pathway
Organism: Haemaphysalis longicornis (longhorned tick) (Eukaryotes > Animals > other Arthropods > Chelicerates)
Derived from the reference map by orthology, which does not show that the pathway is active here.
Only part of this genome's gene assignments is listed here.

Genes:
Gcn5 (144169950): histone acetyltransferase [K06062; EC 2.3.1.48]
Emb (144142619): exportin-1 [K14290]

This pathway is Viral life cycle - HIV-1 - Haemaphysalis longicornis (longhorned tick).
KEGG pathway hlg03250
Class: Genetic Information Processing > Information processing in viruses
